Pathway: Basal transcription factors - Methanogenium sp. S4BF
KEGG pathway mesb03022
Organism: Methanogenium sp. S4BF (Prokaryotes > Archaea > Methanobacteriota > Methanogenium)
Genes are placed on KEGG's reference pathway by orthology. The organism may not use every step.
Class: Genetic Information Processing > Transcription

## Genes
  L1S32_08040: transcription initiation factor IIB [K03124]
  L1S32_04495: TATA-box-binding protein [K03120]
  L1S32_01945: transcription factor [K03136]
  L1S32_00605: ATP-dependent DNA helicase [K10844; EC 5.6.2.3]
